PpGpp biosynthesis in Corynebacterium phocae

Class: Purine metabolism. Proteins placed by automatic annotation (unreviewed entries).

Sub-pathway: ppGpp from GTP
Step 1 of 2: GTP diphosphokinase (EC 2.7.6.5). Genes: CPHO_05475 (A0A1L7D2W9)
  GTP + ATP = guanosine 3'-diphosphate 5'-triphosphate + AMP [RHEA:22088]
